Pathway: cyclophosphamide pharmacodynamics pathway
Species: Rattus rattus
Database: Rat Genome Database Pathway Ontology annotations
Description: The pathway of cyclophosphamide-target interaction and of the biochemical or physiological responses to drug. The alkylating drug is used for the treatment of several cancer types but its toxicity can have severe adverse effects. Genetic variations can cause differences in the response of the organism to the drug.
Identifier: PW:0002109
Parent terms: is a cyclophosphamide drug pathway
Evidence codes: ISO sequence orthology

Genes annotated directly (1):
- Aldh1a1 (aldehyde dehydrogenase 1 family member A1): ISO from SMPDB
